Anaplerotic Reactions in Ehrlichia chaffeensis str Arkansas
Subsystem of EMBL GEMs Ehrlichia chaffeensis str Arkansas, a genome-scale metabolic model of Ehrlichia chaffeensis str Arkansas. It holds 3 reactions and 3 genes.
The model file names no subsystems; reactions are grouped by the subsystem or pathway that their identifiers have in BiGG, VMH, KEGG or MetaCyc, so a group may be only a fragment of its pathway.

- L-Malate + NADP+ => CO2 + NADPH + Pyruvate in the cytosol. Malic enzyme (NADP) (EC 1.1.1.40), encoded by WP_011452440.1.
- H2O + Diphosphate => H+ + 2 Phosphate in the cytosol. Inorganic diphosphatase (EC 3.6.1.1), encoded by WP_006010331.1 or WP_011452815.1.
- H2O + Inorganic triphosphate => H+ + Phosphate + Diphosphate in the cytosol. Inorganic triphosphatase (EC 3.6.1.25), encoded by WP_011452815.1.

Genes: WP_011452440.1, WP_006010331.1, WP_011452815.1